Pathway: Chloroalkane and chloroalkene degradation - Actinoplanes oblitus
KEGG pathway aou00625
Organism: Actinoplanes oblitus (Prokaryotes > Bacteria > Actinomycetota > Actinoplanes)
Derived from the reference map by orthology, which does not show that the pathway is active here.
Only part of this genome's gene assignments is listed here.
Class: Metabolism > Xenobiotics biodegradation and metabolism

Reactions:
  Formaldehyde => Formate. Formaldehyde + NAD+ + H2O <=> Formate + NADH + H+ (R00604, EC 1.2.1.46). Catalysed by glutathione-independent formaldehyde dehydrogenase: fdhA (ACTOB_006235).
  Chloroacetaldehyde => Chloroacetic acid. Chloroacetaldehyde + NAD+ + H2O <=> Chloroacetic acid + NADH + H+ (R05286, EC 1.2.1.3). Catalysed by aldehyde dehydrogenase (NAD+): ACTOB_004188, ACTOB_008008, ACTOB_008091.
  Chloroacetic acid => Glycolate. Chloroacetic acid + H2O <=> Glycolate + Hydrochloric acid (R05287, EC 3.8.1.3). Catalysed by haloacetate dehalogenase: ACTOB_004215, ACTOB_006020.
  trans-3-Chloro-2-propene-1-ol => trans-3-Chloroallyl aldehyde. trans-3-Chloro-2-propene-1-ol + NAD+ <=> trans-3-Chloroallyl aldehyde + NADH + H+ (R05233, EC 1.1.1.1). Catalysed by S-(hydroxymethyl)glutathione dehydrogenase / alcohol dehydrogenase: ACTOB_004204, ACTOB_008007; acetaldehyde dehydrogenase / alcohol dehydrogenase: adhE (ACTOB_004816); alcohol dehydrogenase, propanol-preferring: ACTOB_003811, ACTOB_004169.
  trans-3-Chloroallyl aldehyde => trans-3-Chloroacrylic acid. trans-3-Chloroallyl aldehyde + H2O <=> trans-3-Chloroacrylic acid + 2 H+ (R05237, EC 1.2.1.3). Catalysed by aldehyde dehydrogenase (NAD+): ACTOB_004188, ACTOB_008008, ACTOB_008091.
  cis-3-Chloro-2-propene-1-ol => cis-3-Chloroallyl aldehyde. cis-3-Chloro-2-propene-1-ol + NAD+ <=> cis-3-Chloroallyl aldehyde + NADH + H+ (R05234, EC 1.1.1.1). Catalysed by S-(hydroxymethyl)glutathione dehydrogenase / alcohol dehydrogenase: ACTOB_004204, ACTOB_008007; acetaldehyde dehydrogenase / alcohol dehydrogenase: adhE; alcohol dehydrogenase, propanol-preferring: ACTOB_003811, ACTOB_004169.
  cis-3-Chloroallyl aldehyde => cis-3-Chloroacrylic acid. cis-3-Chloroallyl aldehyde + H2O <=> cis-3-Chloroacrylic acid + 2 H+ (R05238, EC 1.2.1.3). Catalysed by aldehyde dehydrogenase (NAD+): ACTOB_004188, ACTOB_008008, ACTOB_008091.
